# Glutathione metabolism - Variovorax paradoxus B4
KEGG pathway vpd00480
Organism: Variovorax paradoxus B4 (Prokaryotes > Bacteria > Betaproteobacteria > Variovorax)
Derived from the reference map by orthology, which does not show that the pathway is active here.
Class: Metabolism > Metabolism of other amino acids

[Glutathione biosynthesis, glutamate => glutathione (module M00118, complete in this genome)]
Step 1: L-Glutamate => gamma-L-Glutamyl-L-cysteine. ATP + L-Glutamate + L-Cysteine <=> ADP + Orthophosphate + gamma-L-Glutamyl-L-cysteine (R00894, EC 6.3.2.2). Catalysed by glutamate---cysteine ligase: gshA1 (VAPA_1c05060), gshA2 (VAPA_1c37550); glutamate---cysteine ligase / carboxylate-amine ligase: VAPA_1c05710.
Step 2: gamma-L-Glutamyl-L-cysteine => Glutathione. ATP + gamma-L-Glutamyl-L-cysteine + Glycine <=> ADP + Orthophosphate + Glutathione (R00497, EC 6.3.2.3). Catalysed by glutathione synthase: gshB (VAPA_1c05120).

[Further reactions]
* 5-Oxoproline => L-Glutamate. ATP + 5-Oxoproline + 2 H2O <=> ADP + Orthophosphate + L-Glutamate (R00251, EC 3.5.2.9). Catalysed by 5-oxoprolinase (ATP-hydrolysing): VAPA_1c33990; 5-oxoprolinase (ATP-hydrolysing) subunit A: VAPA_1c45380, VAPA_2c07310; 5-oxoprolinase (ATP-hydrolysing) subunit B: VAPA_1c45400, VAPA_2c07340; 5-oxoprolinase (ATP-hydrolysing) subunit C: VAPA_1c45390, VAPA_2c07330.
* NADPH + Glutathione disulfide => NADP+ + Glutathione. 2 Glutathione + NADP+ <=> Glutathione disulfide + NADPH + H+ (R00115, EC 1.8.1.7). Catalysed by glutathione reductase (NADPH): gor (VAPA_1c51370), gor (VAPA_2c09370).
* Glutathione => Glutathione disulfide. Hydrogen peroxide + 2 Glutathione <=> Glutathione disulfide + 2 H2O (R00274, EC 1.11.1.9). Catalysed by glutathione peroxidase: VAPA_1c02840, VAPA_1c53560.
* Glutathione => Cys-Gly + L-Glutamate. Glutathione + H2O <=> Cys-Gly + L-Glutamate (R00494, EC 3.4.19.13). Catalysed by gamma-glutamyltranspeptidase / glutathione hydrolase: VAPA_1c13200, ggt (VAPA_1c17310), VAPA_1c36630, VAPA_2c09250.
* Cys-Gly => Glycine + L-Cysteine. Cys-Gly + H2O <=> L-Cysteine + Glycine (R00899, EC 3.4.11.1, 3.4.11.2). Catalysed by leucyl aminopeptidase: pepA (VAPA_1c28290); aminopeptidase N: VAPA_1c32440, pepN (VAPA_1c39140).
* Glutathione + L-Amino acid => (5-L-Glutamyl)-L-amino acid + Cys-Gly. Glutathione + L-Amino acid <=> Cys-Gly + (5-L-Glutamyl)-L-amino acid (R01262, EC 2.3.2.2). Catalysed by gamma-glutamyltranspeptidase / glutathione hydrolase: VAPA_1c13200, ggt, VAPA_1c36630, VAPA_2c09250.
* RX + Glutathione => R-S-Glutathione. RX + Glutathione <=> Halide + R-S-Glutathione (R03522, EC 2.5.1.18). Catalysed by glutathione S-transferase: VAPA_1c00410, VAPA_1c08040, VAPA_1c10440, VAPA_1c17740, VAPA_1c17920, VAPA_1c18310, VAPA_1c20190, VAPA_1c33390, VAPA_1c37600, VAPA_1c38270, VAPA_1c47770, VAPA_1c49910, VAPA_1c51500, VAPA_2c01240, VAPA_2c05390, VAPA_2c08840, VAPA_2c08980, VAPA_2c09040, VAPA_2c09190, VAPA_2c09330.
* R-S-Glutathione => R-S-Cysteinylglycine + L-Glutamate. R-S-Glutathione + H2O <=> R-S-Cysteinylglycine + L-Glutamate (R03916, EC 2.3.2.2). Catalysed by gamma-glutamyltranspeptidase / glutathione hydrolase: VAPA_1c13200, ggt, VAPA_1c36630, VAPA_2c09250.
* R-S-Cysteinylglycine => S-Substituted L-cysteine + Glycine. R-S-Cysteinylglycine + H2O <=> S-Substituted L-cysteine + Glycine (R04951, EC 3.4.11.1, 3.4.11.2). Catalysed by leucyl aminopeptidase: pepA; aminopeptidase N: VAPA_1c32440, pepN.
* Glutathione <=> Cys-Gly + 5-Oxoproline (R11861, EC 4.3.2.7). Catalysed by glutathione-specific gamma-glutamylcyclotransferase: VAPA_1c38350.
* Glutathione => Glutathione disulfide. 2 Glutathione + ROOH <=> Glutathione disulfide + H2O + ROH (R12578, EC 1.11.1.27). Catalysed by glutaredoxin/glutathione-dependent peroxiredoxin: VAPA_1c50850.
* NADP+ => NADPH. Isocitrate + NADP+ <=> 2-Oxoglutarate + CO2 + NADPH + H+ (R00267, EC 1.1.1.42). Catalysed by isocitrate dehydrogenase: icd (VAPA_1c29030).
* NADP+ => NADPH. 6-Phospho-D-gluconate + NADP+ <=> D-Ribulose 5-phosphate + CO2 + NADPH + H+ (R01528, EC 1.1.1.44). Catalysed by 6-phosphogluconate dehydrogenase: gnd (VAPA_1c17830).
* NADP+ => NADPH. 6-Phospho-D-gluconate + NADP+ <=> 6-Phospho-2-dehydro-D-gluconate + NADPH + H+ (R02034, EC 1.1.1.43). Catalysed by phosphogluconate 2-dehydrogenase: VAPA_1c35200.
* NADP+ => NADPH. beta-D-Glucose 6-phosphate + NADP+ <=> D-Glucono-1,5-lactone 6-phosphate + NADPH + H+ (R02736, EC 1.1.1.363, 1.1.1.49). Catalysed by glucose-6-phosphate 1-dehydrogenase: VAPA_1c11520.
* Putrescine => Spermidine. S-Adenosylmethioninamine + Putrescine <=> 5'-Methylthioadenosine + Spermidine (R01920, EC 2.5.1.16). Catalysed by spermidine synthase: speE (VAPA_1c54760), VAPA_2c05270, VAPA_2c05380.
* Cadaverine => Aminopropylcadaverine. S-Adenosylmethioninamine + Cadaverine <=> 5'-Methylthioadenosine + Aminopropylcadaverine (R08359, EC 2.5.1.16). Catalysed by spermidine synthase: speE, VAPA_2c05270, VAPA_2c05380.

[Modules complete in this genome]
* Glutathione biosynthesis, glutamate => glutathione (M00118)
